L-histidine biosynthesis in Moorena producens 3L

Class: Amino-acid biosynthesis. Proteins placed by automatic annotation (unreviewed entries).

Sub-pathway: L-histidine from 5-phospho-alpha-D-ribose 1-diphosphate
Step 1 of 9: ATP phosphoribosyltransferase (EC 2.4.2.17). Genes: hisG (LYNGBM3L_61650, F4Y0M9)
  1-(5-phospho-beta-D-ribosyl)-ATP + diphosphate = 5-phospho-alpha-D-ribose 1-diphosphate + ATP [RHEA:18473]
Step 3 of 9: phosphoribosyl-AMP cyclohydrolase (EC 3.5.4.19); phosphoribosyl-ATP diphosphatase (EC 3.6.1.31). Genes: hisI (LYNGBM3L_69640, F4Y2B8)
  1-(5-phospho-beta-D-ribosyl)-5'-AMP + H2O = 1-(5-phospho-beta-D-ribosyl)-5-[(5-phospho-beta-D-ribosylamino)methylideneamino]imidazole-4-carboxamide [RHEA:20049]
  1-(5-phospho-beta-D-ribosyl)-ATP + H2O = 1-(5-phospho-beta-D-ribosyl)-5'-AMP + diphosphate + H(+) [RHEA:22828]
Step 4 of 9: 1-(5-phosphoribosyl)-5-[(5-phosphoribosylamino)methylideneamino]imidazole-4-carboxamide isomerase (EC 5.3.1.16). Genes: hisA (LYNGBM3L_63930, F4Y0X2)
  1-(5-phospho-beta-D-ribosyl)-5-[(5-phospho-beta-D-ribosylamino)methylideneamino]imidazole-4-carboxamide = 5-[(5-phospho-1-deoxy-D-ribulos-1-ylimino)methylamino]-1-(5-phospho-beta-D-ribosyl)imidazole-4-carboxamide [RHEA:15469]
Step 5 of 9: imidazole glycerol-phosphate synthase (EC 4.3.2.10). Genes: hisF (LYNGBM3L_54170, F4XQN0)
  5-[(5-phospho-1-deoxy-D-ribulos-1-ylimino)methylamino]-1-(5-phospho-beta-D-ribosyl)imidazole-4-carboxamide + L-glutamine = D-erythro-1-(imidazol-4-yl)glycerol 3-phosphate + 5-amino-1-(5-phospho-beta-D-ribosyl)imidazole-4-carboxamide + L-glutamate + H(+) [RHEA:24793]
Step 5 of 9: imidazole glycerol-phosphate synthase (EC 4.3.2.10); glutaminase (EC 3.5.1.2). Genes: hisH (LYNGBM3L_62350, F4Y121)
  5-[(5-phospho-1-deoxy-D-ribulos-1-ylimino)methylamino]-1-(5-phospho-beta-D-ribosyl)imidazole-4-carboxamide + L-glutamine = D-erythro-1-(imidazol-4-yl)glycerol 3-phosphate + 5-amino-1-(5-phospho-beta-D-ribosyl)imidazole-4-carboxamide + L-glutamate + H(+) [RHEA:24793]
  L-glutamine + H2O = L-glutamate + NH4(+) [RHEA:15889]
Step 6 of 9: imidazoleglycerol-phosphate dehydratase (EC 4.2.1.19). Genes: hisB (LYNGBM3L_25190, F4XNS3)
  D-erythro-1-(imidazol-4-yl)glycerol 3-phosphate = 3-(imidazol-4-yl)-2-oxopropyl phosphate + H2O [RHEA:11040]
Step 7 of 9: histidinol-phosphate transaminase (EC 2.6.1.9). Genes: hisC (LYNGBM3L_56540, F4XZA1)
  L-histidinol phosphate + 2-oxoglutarate = 3-(imidazol-4-yl)-2-oxopropyl phosphate + L-glutamate [RHEA:23744]
Step 9 of 9: histidinol dehydrogenase (EC 1.1.1.23). Genes: hisD (LYNGBM3L_27260, F4XT90)
  L-histidinol + 2 NAD(+) + H2O = L-histidine + 2 NADH + 3 H(+) [RHEA:20641]

Not placed at a step:
Other members. Genes: hisZ (LYNGBM3L_16100, F4XLV1)
